Organism: Populus trichocarpa. Proteins placed by automatic annotation (unreviewed entries).

Sub-pathway: N(2)-acetyl-L-ornithine from L-glutamate
Step 1 of 4: amino-acid N-acetyltransferase (EC 2.3.1.1). Genes: POPTR_014G005000 (B9IBK3), POPTR_007G005300 (A0A3N7F5H4)
  L-glutamate + acetyl-CoA = N-acetyl-L-glutamate + CoA + H(+) [RHEA:24292]
Step 1 of 4: amino-acid N-acetyltransferase (EC 2.3.1.1); glutamate N-acetyltransferase (EC 2.3.1.35). Genes: POPTR_012G115900 (A0A2K1YC95)
  L-glutamate + acetyl-CoA = N-acetyl-L-glutamate + CoA + H(+) [RHEA:24292]
  N(2)-acetyl-L-ornithine + L-glutamate = N-acetyl-L-glutamate + L-ornithine [RHEA:15349]
Step 3 of 4: N-acetyl-gamma-glutamyl-phosphate reductase (EC 1.2.1.38). Genes: POPTR_004G145700 (U5GFG5)
  N-acetyl-L-glutamate 5-semialdehyde + phosphate + NADP(+) = N-acetyl-L-glutamyl 5-phosphate + NADPH + H(+) [RHEA:21588]
Step 4 of 4: acetylornithine transaminase (EC 2.6.1.11). Genes: A9PF72, POPTR_005G095800 (B9H617), POPTR_017G053500 (B9IJG0)
  N(2)-acetyl-L-ornithine + 2-oxoglutarate = N-acetyl-L-glutamate 5-semialdehyde + L-glutamate [RHEA:18049]

Not placed at a step:
Other members. Genes: POPTR_008G020200 (B9HKP8), POPTR_010G239000 (A0A2K1YZD4)

Pathway: L-arginine biosynthesis (amino-acid biosynthesis) in Populus trichocarpa.
